Organism: Capsella grandiflora
Source: CgrandifloraCyc enzyme list, placed on PMN pathways by enzyme name (computationally predicted pathway/genome database)

Reactions in order:
1. ATP + L-methionine + H2O => S-adenosyl-L-methionine + phosphate + diphosphate (EC 2.5.1.6)
   enzyme: methionine adenosyltransferase, encoded by Cagra.16630s0007, Cagra.1968s0012, Cagra.0558s0002, Cagra.4396s0044, Cagra.0334s0023
2. S-adenosyl-L-methionine + a demethylated methyl acceptor => S-adenosyl-L-homocysteine + a methylated methyl acceptor + H+ (EC 2.1.1)
   no enzyme is linked to this step in the database
3. S-adenosyl-L-homocysteine + H2O => L-homocysteine + adenosine (EC 3.3.1.1)
   enzyme: adenosylhomocysteinase, encoded by Cagra.4610s0001, Cagra.0026s0048

Genes (7): Cagra.16630s0007, Cagra.1968s0012, Cagra.0558s0002, Cagra.4396s0044, Cagra.0334s0023, Cagra.4610s0001, Cagra.0026s0048

Pathway name: L-methionine degradation I (to L-homocysteine)

Identifier: METHIONINE-DEG1-PWY
Pathway class: L-methionine Degradation
Evidence in the reference record: computational

Summary (from the reference record of this pathway):
In the degradation pathway shown here, L-methionine is first metabolized toS-adenosyl-L-methionine (SAM), a compound that mediates most biological methylations. In the second reaction, the S-methyl group is transferred to other acceptors in a transmethylation step. The product, S-adenosyl-L-homocysteine, is then hydrolyzed to L-homocysteine and adenosine. L-homocysteine is a branch point. In rats and humans approximately half of the homocysteine formed is remethylated back to methionine via two salvage pathways, one involving methionine synthase (EC 2.1.1.13), and the other involving betaine-homocysteine S-methyltransferase (EC 2.1.1.5) (see methionine salvage II (mammalia)). The remainder of the homocysteine is degraded further. The first step is the condensation with serine to form L-cystathionine. cystathionine γ-lyase catalyzes cleavage of the C-γ-S bond of L-cystathionine, yielding L-cysteine, 2-oxobutanoate and ammonia in a transsulfuration reaction (see cysteine biosynthesis/homocysteine degradation) [PMID 3309559, 15539209].
